5-phospho-alpha-D-ribose 1-diphosphate biosynthesis in Aliikangiella marina

Class: Metabolic intermediate biosynthesis. Proteins placed by automatic annotation (unreviewed entries).

Sub-pathway: 5-phospho-alpha-D-ribose 1-diphosphate from D-ribose 5-phosphate (route I)
Step 1 of 1: ribose-phosphate diphosphokinase (EC 2.7.6.1). Genes: prs (FLL45_00450, A0A545TGV7)
  D-ribose 5-phosphate + ATP = 5-phospho-alpha-D-ribose 1-diphosphate + AMP + H(+) [RHEA:15609]

Not placed at a step:
Member: phosphopentomutase (EC 5.4.2.7). Genes: deoB (FLL45_01850, A0A545THL6)
  2-deoxy-alpha-D-ribose 1-phosphate = 2-deoxy-D-ribose 5-phosphate [RHEA:27658]
  alpha-D-ribose 1-phosphate = D-ribose 5-phosphate [RHEA:18793]
